Organism: Metabacillus harenarius. Proteins placed by automatic annotation (unreviewed entries).

Sub-pathway: 7,8-dihydroneopterin triphosphate from GTP
Step 1 of 1: GTP cyclohydrolase I (EC 3.5.4.16). Genes: folE2 (A9C19_04075, A0A1L3MNT3), folE (A9C19_07450, A0A1L3MQH0)
  GTP + H2O = 7,8-dihydroneopterin 3'-triphosphate + formate + H(+) [RHEA:17473]

Pathway: 7,8-dihydroneopterin triphosphate biosynthesis (cofactor biosynthesis) in Metabacillus harenarius.
